Organism: Mus musculus

Inferred computationally, by protein orthology, from the curated human pathway; names of forms and residue numbers follow that pathway's proteins.

Steps (the source gives no order):

Step 1. Caspase-mediated cleavage of TJP1
Reaction: TJP1 => Tjp1
Compartment: plasma membrane
Catalyst: Caspase-3 tetramer [cytosol], cysteine-type endopeptidase activity (EC 3.4.22.-)
Where:
  Caspase-3 tetramer = complex of 2 Caspase-3 dimer
  Caspase-3 dimer = complex of Casp3(29-175), Casp3(176-277)
Evidence (PubMed): 21364989, 15054114, 17218970

Step 2. Caspase-mediated cleavage of plakophilin-1
Reaction: PKP1 => Pkp1
Compartment: plasma membrane
Catalyst: Caspase-3 tetramer [cytosol], cysteine-type endopeptidase activity (EC 3.4.22.-)
Evidence (PubMed): 11500511

Step 3. Caspase-mediated cleavage of occludin
Reaction: OCLN => OCLN(321-522) + OCLN(1-320)
Compartment: plasma membrane
Catalyst: Caspase-3 tetramer [cytosol], cysteine-type endopeptidase activity (EC 3.4.22.-)
Evidence (PubMed): 15054114

Step 4. Caspase-mediated cleavage of Z0-2
Reaction: TJP2 => Tjp2
Compartment: plasma membrane
Catalyst: Caspase-3 tetramer [cytosol], cysteine-type endopeptidase activity (EC 3.4.22.-)
Evidence (PubMed): 15054114

Step 5. Caspase mediated cleavage of beta-catenin
Reaction: beta-catenin => CTNNB1(116-376) + CTNNB1(1-115)
Compartment: cytosol
Catalyst: Caspase-3 tetramer, cysteine-type endopeptidase activity (EC 3.4.22.-)
Where:
  beta-catenin = any of CTNNB1
Evidence (PubMed): 10748026
Follows, from another pathway: Activation of caspase-3; Cleavage of Procaspase-3 by the apoptosome

Step 6. Caspase-mediated cleavage of Desmoglein 3
Reaction: DSG3 [plasma membrane] => DSG3(50-781) [plasma membrane] + DSG3(782-999) [cytosol]
Catalyst: Caspase-3 tetramer [cytosol], cysteine-type endopeptidase activity (EC 3.4.22.-)
Evidence (PubMed): 11500511, 17254312
Follows, from another pathway: Activation of caspase-3; Cleavage of Procaspase-3 by the apoptosome

Step 7. Caspase-mediated cleavage of Desmoplakin
Reaction: DSP => Dsp
Compartment: plasma membrane
Catalyst: Caspase-3 tetramer [cytosol], cysteine-type endopeptidase activity (EC 3.4.22.-)
Evidence (PubMed): 11500511

Step 8. Caspase-mediated cleavage of Desmoglein 1
Reaction: Dsg1a(50-1049) [plasma membrane] => Dsg1a(1-889) [cytosol] + Dsg1a(50-888) [plasma membrane]
Catalyst: Caspase-3 tetramer [cytosol], cysteine-type endopeptidase activity (EC 3.4.22.-)
Evidence (PubMed): 16286477
Follows, from another pathway: Activation of caspase-3; Cleavage of Procaspase-3 by the apoptosome

Step 9. Caspase-mediated cleavage of Desmoglein 2
Reaction: DSG2 => DSG2(?-1118)
Compartment: plasma membrane
Catalyst: Caspase-3 tetramer [cytosol], cysteine-type endopeptidase activity (EC 3.4.22.-)
Evidence (PubMed): 17559062
Follows, from another pathway: Activation of caspase-3; Cleavage of Procaspase-3 by the apoptosome

Step 10. Caspase-mediated cleavage of E-Cadherin
Reaction: CDH1(155-882) (Cdh1) => CDH1(155-750) (Cdh1) + CDH1(751-882) (Cdh1)
Compartment: plasma membrane
Catalyst: Caspase-3 tetramer [cytosol], cysteine-type endopeptidase activity (EC 3.4.22.-)
Evidence (PubMed): 11076937
Follows, from another pathway: Activation of caspase-3; Cleavage of Procaspase-3 by the apoptosome

Members (11): Casp3, Cdh1, Ctnnb1, Dsg1a, Dsg2, Dsg3, Dsp, Ocln, Pkp1, Tjp1, Tjp2

Name of the pathway: Apoptotic cleavage of cell adhesion proteins
Reactome R-MMU-351906

Part of: Apoptotic cleavage of cellular proteins

Evidence (PubMed): 11500511, 16286477, 17559062